Organism: Wenjunlia vitaminophila. Proteins placed by automatic annotation (unreviewed entries).

Sub-pathway: 1-deoxy-D-xylulose 5-phosphate from D-glyceraldehyde 3-phosphate and pyruvate
Step 1 of 1: 1-deoxy-D-xylulose-5-phosphate synthase (EC 2.2.1.7). Genes: dxs (AQ490_27300, A0A0T6LPX9), dxs (AQ490_18580, A0A0T6LUK1)
  D-glyceraldehyde 3-phosphate + pyruvate + H(+) = 1-deoxy-D-xylulose 5-phosphate + CO2 [RHEA:12605]

Not placed at a step:
Other members. Genes: AQ490_26445 (A0A0T6LPU9)

Pathway: 1-deoxy-D-xylulose 5-phosphate biosynthesis (metabolic intermediate biosynthesis) in Wenjunlia vitaminophila.
